# alpha-Linolenic acid metabolism - Melaminivora suipulveris
KEGG pathway mela00592
Organism: Melaminivora suipulveris (Prokaryotes > Bacteria > Betaproteobacteria > Melaminivora)
Derived from the reference map by orthology, which does not show that the pathway is active here.
Class: Metabolism > Lipid metabolism

[Reactions]
- 3-Oxo-OPC8-CoA => OPC6-CoA. OPC6-CoA + Acetyl-CoA <=> CoA + 3-Oxo-OPC8-CoA (R07891, EC 2.3.1.16). Catalysed by acetyl-CoA acyltransferase: C6568_05355, C6568_08460.
- 3-Oxo-OPC6-CoA => OPC4-CoA. OPC4-CoA + Acetyl-CoA <=> CoA + 3-Oxo-OPC6-CoA (R07895, EC 2.3.1.16). Catalysed by acetyl-CoA acyltransferase: C6568_05355, C6568_08460.
- 3-Oxo-OPC4-CoA => (+)-7-Isojasmonic acid CoA. (+)-7-Isojasmonic acid CoA + Acetyl-CoA <=> CoA + 3-Oxo-OPC4-CoA (R07899, EC 2.3.1.16). Catalysed by acetyl-CoA acyltransferase: C6568_05355, C6568_08460.
- Phosphatidylcholine => (9Z,12Z,15Z)-Octadecatrienoic acid. Phosphatidylcholine + H2O <=> 1-Acyl-sn-glycero-3-phosphocholine + (9Z,12Z,15Z)-Octadecatrienoic acid (R07859, EC 3.1.1.4). Catalysed by phospholipase A1/A2: C6568_10830.
- Phosphatidylcholine => (9Z,12Z,15Z)-Octadecatrienoic acid. Phosphatidylcholine + H2O <=> 2-Acyl-sn-glycero-3-phosphocholine + (9Z,12Z,15Z)-Octadecatrienoic acid (R07860, EC 3.1.1.32). Catalysed by phospholipase A1/A2: C6568_10830.
